Pathway: Carbapenem biosynthesis - Ascochyta rabiei
KEGG pathway arab00332
Organism: Ascochyta rabiei (Eukaryotes > Fungi > Ascomycetes > Dothideomycetes)
Derived from the reference map by orthology, which does not show that the pathway is active here.
Class: Metabolism > Biosynthesis of other secondary metabolites

[Reactions]
* L-Glutamate => L-Glutamyl 5-phosphate. ATP + L-Glutamate <=> ADP + L-Glutamyl 5-phosphate (R00239, EC 2.7.2.11). Catalysed by glutamate 5-kinase: EKO05_0010986.
* L-Glutamyl 5-phosphate => L-Glutamate 5-semialdehyde. L-Glutamate 5-semialdehyde + Orthophosphate + NADP+ <=> L-Glutamyl 5-phosphate + NADPH + H+ (R03313, EC 1.2.1.41). Catalysed by glutamate-5-semialdehyde dehydrogenase: EKO05_0000237.
